Organism: Prodigiosinella confusarubida. Proteins placed by automatic annotation (unreviewed entries).

Member: ADP-glyceromanno-heptose 6-epimerase (EC 5.1.3.20). Genes: hldD (Ser39006_001850, A0A2I5T282)
  ADP-D-glycero-beta-D-manno-heptose = ADP-L-glycero-beta-D-manno-heptose [RHEA:17577]
Member: D-glycero-beta-D-manno-heptose-7-phosphate kinase (EC 2.7.1.167); D-glycero-beta-D-manno-heptose 1-phosphate adenylyltransferase (EC 2.7.7.70). Genes: hldE (Ser39006_007185, A0A2I5T4X5)
  D-glycero-beta-D-manno-heptose 7-phosphate + ATP = D-glycero-beta-D-manno-heptose 1,7-bisphosphate + ADP + H(+) [RHEA:27473]
  D-glycero-beta-D-manno-heptose 1-phosphate + ATP + H(+) = ADP-D-glycero-beta-D-manno-heptose + diphosphate [RHEA:27465]
Member: lipid IVA 3-deoxy-D-manno-octulosonic acid transferase (EC 2.4.99.12); (Kdo)-lipid IVA 3-deoxy-D-manno-octulosonic acid transferase (EC 2.4.99.13). Genes: Ser39006_001810 (A0A2I5T278)
  lipid IVA (E. coli) + CMP-3-deoxy-beta-D-manno-octulosonate = alpha-Kdo-(2->6)-lipid IVA (E. coli) + CMP + H(+) [RHEA:28066]
  alpha-Kdo-(2->6)-lipid IVA (E. coli) + CMP-3-deoxy-beta-D-manno-octulosonate = alpha-Kdo-(2->4)-alpha-Kdo-(2->6)-lipid IVA (E. coli) + CMP + H(+) [RHEA:28062]

Pathway: LPS core biosynthesis (bacterial outer membrane biogenesis) in Prodigiosinella confusarubida.
